Peptidoglycan recycling in Tritonibacter litoralis

Class: Cell wall biogenesis. Proteins placed by automatic annotation (unreviewed entries).

Member: anhydro-N-acetylmuramic acid kinase (EC 2.7.1.170). Genes: anmK (GFB49_02770, A0A843YBW2)
  1,6-anhydro-N-acetyl-beta-muramate + ATP + H2O = N-acetyl-D-muramate 6-phosphate + ADP + H(+) [RHEA:24952]
